Pathway: Biosynthesis of various alkaloids - Pseudomonas viridiflava
KEGG pathway pvd00996
Organism: Pseudomonas viridiflava (Prokaryotes > Bacteria > other Gammaproteobacteria > Pseudomonas)
Projected from a reference pathway through KEGG orthologs, so not all of it need apply to this organism.
Only part of this genome's gene assignments is listed here.
Class: Metabolism > Biosynthesis of other secondary metabolites

Reactions
  Feruloyl-CoA => 4-Hydroxy-3-methoxyphenyl-beta-hydroxypropanoyl-CoA. Feruloyl-CoA + H2O <=> 4-Hydroxy-3-methoxyphenyl-beta-hydroxypropanoyl-CoA (R05772, EC 4.1.2.61). Catalysed by feruloyl-CoA hydratase/lyase: CFBP1590__2836.
  4-Hydroxy-3-methoxyphenyl-beta-hydroxypropanoyl-CoA <=> 4-Hydroxy-3-methoxy-benzaldehyde + Acetyl-CoA (R05773, EC 4.1.2.61). Catalysed by feruloyl-CoA hydratase/lyase: CFBP1590__2836.
